Bacterial chemotaxis - Delftia acidovorans
KEGG pathway dac02030
Organism: Delftia acidovorans (Prokaryotes > Bacteria > Betaproteobacteria > Delftia)
Derived from the reference map by orthology, which does not show that the pathway is active here.
Class: Cellular Processes > Cell motility

## Interactions and regulation (reference wiring, genes placed by orthology)
Daci_0655 [cheA] activates Daci_0602 [cheY]/Daci_0654 [cheY], Daci_0659 [cheB]/Daci_3829 [cheB] and Daci_3759 [cheV] by phosphorylation.
Daci_0659 [cheB]/Daci_3829 [cheB] activates and inhibits Daci_0036 [mcp] group (Daci_0036 [mcp], Daci_0172 [mcp], Daci_0582 [mcp], Daci_0740 [mcp], Daci_0742 [mcp], Daci_1600 [mcp], Daci_2325 [mcp], Daci_3084 [mcp], Daci_3266 [mcp], Daci_3475 [mcp], Daci_3477 [mcp], Daci_3618 [mcp], Daci_3767 [mcp], Daci_3786 [mcp], Daci_3834 [mcp], Daci_4297 [mcp], Daci_4414 [mcp], Daci_4524 [mcp], Daci_4877 [mcp], Daci_4878 [mcp], Daci_5082 [mcp], Daci_5361 [mcp], Daci_5399 [mcp], Daci_5410 [mcp], Daci_5413 [mcp], Daci_5852 [mcp]) and Daci_1684 [aer]/Daci_2372 [aer]/Daci_5286 [aer] by demethylation.
Daci_1684 [aer]/Daci_2372 [aer]/Daci_5286 [aer] activates the complex of Daci_0656 [cheW]/Daci_0741 [cheW] + Daci_0655 [cheA].
Daci_0036 [mcp] group activates the complex of Daci_0656 [cheW]/Daci_0741 [cheW] + Daci_0655 [cheA].
Daci_0602 [cheY]/Daci_0654 [cheY] acts indirectly on the complex of Daci_0646 [fliN] + Daci_0645 [fliM] + Daci_0639 [fliG].
The complex of Daci_0646 [fliN] + Daci_0645 [fliM] + Daci_0639 [fliG] acts indirectly on the complex of Daci_0604 [motA] + Daci_0603 [motB].
Daci_0658 [cheD] activates Daci_0036 [mcp] group and Daci_1684 [aer]/Daci_2372 [aer]/Daci_5286 [aer].
Daci_0657 [cheR]/Daci_3830 [cheR] activates and inhibits Daci_0036 [mcp] group and Daci_1684 [aer]/Daci_2372 [aer]/Daci_5286 [aer] by methylation.
Daci_0601 [cheZ] inhibits Daci_0602 [cheY]/Daci_0654 [cheY] by dephosphorylation.
Daci_0646 [fliN] inhibits Daci_0602 [cheY]/Daci_0654 [cheY] by dephosphorylation.
D-Ribose activates Daci_3183 [rbsB].

## Genes
Daci_0036: methyl-accepting chemotaxis sensory transducer [K03406]
Daci_0172: methyl-accepting chemotaxis sensory transducer [K03406]
Daci_0582: methyl-accepting chemotaxis sensory transducer [K03406]
Daci_0740: methyl-accepting chemotaxis sensory transducer [K03406]
Daci_0742: methyl-accepting chemotaxis sensory transducer [K03406]
Daci_1600: methyl-accepting chemotaxis sensory transducer [K03406]
Daci_2325: methyl-accepting chemotaxis sensory transducer [K03406]
Daci_3084: methyl-accepting chemotaxis sensory transducer [K03406]
Daci_3266: methyl-accepting chemotaxis sensory transducer [K03406]
Daci_3475: methyl-accepting chemotaxis sensory transducer [K03406]
Daci_3477: methyl-accepting chemotaxis sensory transducer with Cache sensor [K03406]
Daci_3618: methyl-accepting chemotaxis sensory transducer [K03406]
Daci_3767: methyl-accepting chemotaxis sensory transducer [K03406]
Daci_3786: methyl-accepting chemotaxis sensory transducer with Cache sensor [K03406]
Daci_3834: methyl-accepting chemotaxis sensory transducer [K03406]
Daci_4297: methyl-accepting chemotaxis sensory transducer [K03406]
Daci_4414: methyl-accepting chemotaxis sensory transducer [K03406]
Daci_4524: methyl-accepting chemotaxis sensory transducer [K03406]
Daci_4877: methyl-accepting chemotaxis sensory transducer [K03406]
Daci_4878: methyl-accepting chemotaxis sensory transducer [K03406]
Daci_5082: methyl-accepting chemotaxis sensory transducer [K03406]
Daci_5361: methyl-accepting chemotaxis sensory transducer [K03406]
Daci_5399: methyl-accepting chemotaxis sensory transducer with Pas/Pac sensor [K03406]
Daci_5410: methyl-accepting chemotaxis sensory transducer [K03406]
Daci_5413: methyl-accepting chemotaxis sensory transducer [K03406]
Daci_5852: methyl-accepting chemotaxis sensory transducer [K03406]
Daci_1684: methyl-accepting chemotaxis sensory transducer with Pas/Pac sensor [K03776]
Daci_2372: methyl-accepting chemotaxis sensory transducer with Pas/Pac sensor [K03776]
Daci_5286: methyl-accepting chemotaxis sensory transducer with Pas/Pac sensor [K03776]
Daci_3183: periplasmic binding protein/LacI transcriptional regulator [K10439]
Daci_0655: CheA signal transduction histidine kinase [K03407; EC 2.7.13.3]
Daci_0656: CheW protein [K03408]
Daci_0741: CheW protein [K03408]
Daci_0602: response regulator receiver protein [K03413]
Daci_0654: response regulator receiver protein [K03413]
Daci_0601: chemotaxis phosphatase, CheZ [K03414]
Daci_0659: response regulator receiver modulated CheB methylesterase [K03412; EC 3.1.1.61, 3.5.1.44]
Daci_3829: CheB methylesterase [K03412; EC 3.1.1.61, 3.5.1.44]
Daci_3759: response regulator receiver modulated CheW protein [K03415]
Daci_0658: CheD [K03411; EC 3.5.1.44]
Daci_0657: MCP methyltransferase, CheR-type [K00575; EC 2.1.1.80]
Daci_3830: MCP methyltransferase, CheR-type [K00575; EC 2.1.1.80]
Daci_0639: flagellar motor switch protein FliG [K02410]
Daci_0645: flagellar motor switch protein FliM [K02416]
Daci_0646: flagellar motor switch protein FliN [K02417]
Daci_0604: MotA/TolQ/ExbB proton channel [K02556]
Daci_0603: OmpA/MotB domain protein [K02557]
